EMBL GEMs Anaerobacillus arseniciselenatis DSM 15340, a genome-scale metabolic model of Anaerobacillus arseniciselenatis DSM 15340: subsystems with one or two reactions
The model file names no subsystems; reactions are grouped by the subsystem or pathway that their identifiers have in BiGG, VMH, KEGG or MetaCyc, so a group may be only a fragment of its pathway.

- (R)-3-Hydroxydodecanoyl-[acyl-carrier protein] + CoA <=> Acyl carrier protein + (R)-3-Hydroxydodecanoyl-CoA in the cytosol. 3 Hydroxyacyl ACPCoA Transacylase, no gene assigned.
- 3-Oxododecanoyl-CoA + H+ + NADPH <=> NADP+ + (R)-3-Hydroxydodecanoyl-CoA in the cytosol. R  Hydroxyacyl CoANADP oxidoreductase, no gene assigned.
Subsystem: PHAs Metabolism

- H+ [periplasm] + 3 Hydroxyphenylacetic acid [periplasm] => H+ [cytosol] + 3 Hydroxyphenylacetic acid [cytosol]. HPA permease, encoded by WP_084031640.1.
- H+ + NADH + O2 + 3 Hydroxyphenylacetic acid => H2O + NAD+ + 3-4-Dihydroxyphenylacetate in the cytosol. HPA monooxygenase (EC 1.14.14.9), no gene assigned.
Subsystem: Aromatic Acid Breakdown

- CoA + 3-Oxoadipyl-CoA => Acetyl-CoA + Succinyl-CoA in the cytosol. 3-oxoadipyl-CoA thiolase (EC 2.3.1.174), encoded by WP_071313132.1.
Subsystem: Benzoate degradation

- Crotonoyl-CoA + H+ + NADH => Butanoyl-CoA + NAD+ in the cytosol. Acyl-CoA dehydrogenase (butanoyl-CoA) (EC 1.3.99.2), encoded by WP_071311539.1 or WP_071314849.1.
- ATP + CoA + Tetradecanoate (n-C14:0) => AMP + Diphosphate + Tetradecanoyl-CoA (n-C14:0CoA) in the cytosol. Fatty acid  CoA ligase  tetradecanoate, encoded by WP_071313450.1 or WP_071313786.1 or WP_071314848.1.
Subsystem: Fatty Acid Degradation

- Acyl carrier protein + H2O => Apoprotein + H+ + Pantetheine 4'-phosphate in the cytosol. [acyl-carrier-protein] phosphodiesterase (EC 3.1.4.14), encoded by WP_071313138.1.
Subsystem: Vitamins & Cofactor Biosynthesis

- ATP + CoA + Propionate (n-C3:0) => AMP + Propanoyl-CoA + Diphosphate in the cytosol. Acetyl-CoA synthase (propionate) (EC 6.2.1.17), encoded by WP_071313706.1.
- ATP + Bicarbonate + Propanoyl-CoA => ADP + H+ + (S)-Methylmalonyl-CoA + Phosphate in the cytosol. Propionyl-CoA carboxylase (EC 6.4.1.3), encoded by WP_071313986.1 or WP_071314844.1 or (WP_071313986.1 and WP_071314846.1).
Subsystem: Propanoate metabolism

- CoA + NAD+ + R Acetoin => Acetaldehyde + Acetyl-CoA + H+ + NADH in the cytosol. Acetoin dehydrogenase, encoded by WP_071313703.1 and WP_071313704.1 and WP_071313705.1.
Subsystem: Alternate Carbon, Butanediol Metabolism

- DAMP + DATP <=> 2 DADP in the cytosol. Adenylate kinase (d form), encoded by WP_071311397.1.
- ATP + H+ + Sulfate => Adenosine 5'-phosphosulfate + Diphosphate in the cytosol. Sulfate adenylyltransferase (EC 2.7.7.4), encoded by WP_071313536.1.
Subsystem: Nucleotides

- 5-amino-1-(5-phospho-D-ribosyl)imidazole + 2 H+ => 4-Amino-5-hydroxymethyl-2-methylpyrimidine + Glycolaldehyde + Phosphate in the cytosol. 4 amino 5 hydroxymethyl 2 methylpyrimidine synthetase, no gene assigned.
- H2O + Thiamin => 4-Amino-5-hydroxymethyl-2-methylpyrimidine + 4-Methyl-5-(2-hydroxyethyl)-thiazole + H+ in the cytosol. Thiaminase (EC 3.5.99.2), encoded by WP_071313206.1.
Subsystem: Thiamine metabolism

- 5-amino-1-(5-phospho-D-ribosyl)imidazole + ATP + CO2 + H2O => 5-amino-1-(5-phospho-D-ribosyl)imidazole-4-carboxylate + ADP + 2 H+ + Phosphate in the cytosol. Phosphoribosylaminoimidazole carboxylase  ATP dependent, encoded by WP_071312870.1 and WP_071312871.1.
Subsystem: Purine metabolism (De novo)

- 2-Oxoglutarate + D-Alanine <=> D-Glutamate + Pyruvate in the cytosol. D-alanine transaminase (EC 2.6.1.21), encoded by WP_071311977.1.
Subsystem: Stickland Reaction

- D-Glyceraldehyde + H+ + NADPH => Glycerol + NADP+ in the cytosol. Alcohol dehydrogenase  glycerol  NADP (EC 1.1.1.72), encoded by WP_071311875.1 or WP_071312593.1.
- ATP + Dihydroxyacetone => ADP + Dihydroxyacetone phosphate + H+ in the cytosol. Dihydroxyacetone kinase (EC 2.7.1.29), encoded by WP_071313353.1.
Subsystem: Glycerolipid metabolism

- ATP [cytosol] + H2O [cytosol] + L-Arginine [extracellular space] => ADP [cytosol] + L-Arginine [cytosol] + H+ [cytosol] + Phosphate [cytosol]. L-arginine transport via ABC system (EC 3.6.3.21), encoded by WP_071311920.1 and WP_071311921.1 and WP_071311922.1.
Subsystem: ATP-driven transport

- Ornithine [cytosol] + L-Arginine [extracellular space] <=> L-Arginine [cytosol] + Ornithine [extracellular space]. Arginine/ornithine antiporter, no gene assigned.
Subsystem: ARG transport

- Betaine aldehyde + H2O + NAD+ => Glycine betaine + 2 H+ + NADH in the cytosol. Betaine-aldehyde dehydrogenase (EC 1.2.1.8), encoded by WP_071312439.1.
- Glycine + H+ + Lipoylprotein => CO2 + S Aminomethyldihydrolipoylprotein in the cytosol. Glycine-cleavage complex (EC 1.4.4.2), encoded by WP_071311980.1 and WP_084031418.1.
Subsystem: Glycine, serine and threonine metabolism

- Choline + NAD+ => Betaine aldehyde + H+ + NADH in the cytosol. Choline dehydrogenase (EC 1.1.1.1), encoded by WP_071312436.1 or WP_071312730.1 or WP_071314542.1.
- D-Alanine + H2O + O2 => Hydrogen peroxide + Ammonium + Pyruvate in the cytosol. D amino acid oxidase (EC 1.4.3.3), encoded by WP_071313197.1.
Subsystem: Other Amino Acid Metabolism

- Choline + FAD => Betaine aldehyde + FADH2 in the cytosol. Choline dehydrogenase  FAD dependent (EC 1.1.99.1), encoded by WP_071314542.1.
Subsystem: Other function

- Dihydroneopterin => Glycolaldehyde + 2 Amino 4 hydroxy 6 hydroxymethyl 7 8 dihydropteridine in the cytosol. Dihydroneopterin aldolase, encoded by WP_071312607.1.
- 4-Aminobenzoate + 2 Amino 4 hydroxy 6 hydroxymethyl 7 8 dihydropteridine => Dihydropteroate + H2O in the cytosol. Dihydropteroate synthase, encoded by WP_084031497.1.
Subsystem: Folate biosynthesis

- GTP + 3 H2O => Formate + 2 H+ + Diphosphate + 2 5 Diamino 6 hydroxy 4 5 phosphoribosylamino pyrimidine in the cytosol. GTP cyclohydrolase II, encoded by WP_071311848.1.
- H+ + H2O + 2 5 Diamino 6 hydroxy 4 5 phosphoribosylamino pyrimidine => 5-Amino-6-(5'-phosphoribosylamino)uracil + Ammonium in the cytosol. Diaminohydroxyphosphoribosylaminopyrimidine deaminase, encoded by WP_071311850.1.
Subsystem: Riboflavin metabolism

- Formyl-CoA + H2O => CoA + Formate + H+ in the cytosol. Formyl coa hydrolase (EC 3.1.2.10), no gene assigned.
- Hydrogen peroxide + Methanol => Formaldehyde + 2 H2O in the cytosol. Peroxidase (multiple substrates) (EC 1.11.1.7), encoded by WP_071314574.1.
Subsystem: Redox Metabolism

- Formate + NAD+ => CO2 + NADH in the cytosol. Formate dehydrogenase (EC 1.2.1.2), encoded by (WP_071311513.1 and WP_071313570.1) or (WP_071313570.1 and WP_084031404.1).
Subsystem: Methane metabolism

- CO2 + H+ + Ferredoxin (reduced form 4:2) => Formate + Ferredoxin (oxidized form 4:2) in the cytosol. Formate Dehydrogenase(Ferredoxin dependent), encoded by WP_084031405.1.
Subsystem: Wood Ljungadhl Pathway

- Methanesulfonate + O2 + Flavin mononucleotide reduced => Formaldehyde + FMN + H+ + H2O + Sulfite in the cytosol. FmnRD dependent monooxygenase  methanesulfonate, no gene assigned.
Subsystem: Phosphate and sulfur

- H+ + NADP+ + 2 Reduced ferredoxin <=> NADPH + 2 Oxidized ferredoxin in the cytosol. Ferredoxin---NADP+ reductase (EC 1.18.1.2), no gene assigned.
- H+ + NADPH + 0.5 O2 => H2O + NADP+ in the cytosol. Mehler reaction (EC 1.6.3.2), encoded by WP_071311717.1 or WP_071312506.1.
Subsystem: Photosynthesis

- D-Galactarate [extracellular space] + H+ [extracellular space] <=> D-Galactarate [cytosol] + H+ [cytosol]. D-galactarte transport via proton symport, reversible, no gene assigned.
Subsystem: Putative Transporters

- 5,6,7,8-Tetrahydrofolate + S Aminomethyldihydrolipoylprotein => 5,10-Methylenetetrahydrofolate + Ammonium + Dihydrolipolprotein in the cytosol. Glycine cleavage complex (EC 2.1.2.10), encoded by WP_071311981.1.
Subsystem: One carbon pool by folate

- (R)-S-Lactoylglutathione <=> Reduced glutathione + Methylglyoxal in the cytosol. Glyoxalase I; Ni-dependent (EC 4.4.1.5), no gene assigned.
Subsystem: Calvin cycle/Pentose phosphate pathway

- 2 H+ + NADH + Hydroxylamine => H2O + NAD+ + Ammonium in the cytosol. Hydroxylamine reductase (EC 1.7.99.1), encoded by WP_071312358.1 or WP_071313089.1.
Subsystem: Nitrite metabolism

- Hydroxymethylglutaryl CoA => Acetoacetate + Acetyl-CoA in the cytosol. Hydroxymethylglutaryl-CoA lyase (EC 4.1.3.4), encoded by WP_071312732.1.
Subsystem: Terpenoid backbone biosynthesis

- Potassium [cytosol] + H+ [extracellular space] => H+ [cytosol] + Potassium [extracellular space]. Potassium transport out via proton antiport, encoded by WP_071312110.1 or WP_071312111.1 or WP_071312112.1 or WP_071312113.1 or WP_071312115.1 or WP_071312116.1.
Subsystem: Channel-type facilitator

- H2O + Maltose => 2 D-Glucose in the cytosol. Alpha glucosidase (EC 3.2.1.20), encoded by WP_071313963.1 or WP_071314854.1.
- Maltose + Phosphate => D-Glucose + Beta D Glucose 1 phosphate in the cytosol. Maltose phosphorylase (EC 2.4.1.8), encoded by WP_071311671.1.
Subsystem: Starch and sucrose metabolism

- GTP + H+ + D-Mannose 1-phosphate => GDP-D-mannose + Diphosphate in the cytosol. Mannose 1 phosphate guanylyltransferase (EC 2.7.7.13), encoded by WP_071312023.1.
- NAD+ + D-Sorbitol => D-Fructose + H+ + NADH in the cytosol. D sorbitol dehydrogenase  D fructose producing (EC 1.1.1.15), encoded by WP_071312879.1.
Subsystem: Fructose and mannose metabolism

- H+ + Ammonia <=> Ammonium in the cytosol. Ammomnium proton dissociation, spontaneous (no gene).
Subsystem: Other

- ATP + H2O => ADP + H+ + Phosphate in the cytosol. Nucleoside-triphosphatase (ATP) (EC 3.6.4.9), encoded by WP_071312085.1 or WP_071312615.1 or WP_071314244.1.
- ATP + H2O => ADP + H+ + Phosphate in the cytosol. ATP maintenance requirement (EC 3.6.1.15, 3.6.1.3, 3.6.1.5), spontaneous (no gene).
Subsystem: Biomass and maintenance functions

- 5 H+ + Nitrite + 2 Ferredoxin (reduced form 4:2) => H2O + 2 Ferredoxin (oxidized form 4:2) + Hydroxylamine in the cytosol. Nitrite Reductase (hydroxylamine forming), no gene assigned.
Subsystem: Nitrate Reduction Pathway

- ATP + Bicarbonate + Pyruvate => ADP + H+ + Oxaloacetate + Phosphate in the cytosol. Pyruvate carboxylase (EC 6.4.1.1), encoded by WP_071314154.1 or WP_071314846.1.
Subsystem: TCA cycle

- ATP + Diphosphate => ADP + Inorganic triphosphate in the cytosol. Polyphosphate kinase, encoded by WP_071312047.1.
Subsystem: Respiration

- 399 H2O + Pullulan (n=1200 repeat units, alpha-1,4 and alph-1,6 bounds) => 400 Maltotriose in the extracellular space. Pullulane hydrolysis by alpha-1,6 pullulanase and ?, encoded by WP_071314608.1.
Subsystem: Starch metabolism

- O2 + Pyridoxine => Hydrogen peroxide + Pyridoxal in the cytosol. Pyridoxine oxidase (EC 1.4.3.5), encoded by WP_084031489.1.
Subsystem: Vitamin B6 metabolism

- ATP + D-Ribulose => ADP + H+ + D-Ribulose 5-phosphate in the cytosol. RBK Dr (EC 2.7.1.16, 2.7.1.47), no gene assigned.
Subsystem: Pentose and glucuronate interconversions

- H2O + Sucrose 6-phosphate => Phosphate + Sucrose in the cytosol. Sucrose-phosphate phosphatase (EC 3.1.3.24), no gene assigned.
Subsystem: Glycogen and sucrose metabolism

- H+ + NADPH + Succinyl-CoA <=> CoA + NADP+ + Succinic semialdehyde in the cytosol. Succinyl-coA reductase (NADPH) (EC 1.2.1.76), encoded by WP_071311505.1.
Subsystem: Oxidoreduction of electron transfer metabolites

- ATP [cytosol] + H2O [cytosol] + Succinate [extracellular space] => ADP [cytosol] + H+ [cytosol] + Phosphate [cytosol] + Succinate [cytosol]. Succinate transport via ABC system, encoded by WP_071312739.1.
Subsystem: SUCC transport

- L-Allo-threonine => Acetaldehyde + Glycine in the cytosol. L-allo-Threonine Aldolase (EC 4.1.2.5), encoded by WP_071313596.1.
- L-Threonine => Acetaldehyde + Glycine in the cytosol. Threonine aldolase (EC 4.1.2.5), encoded by WP_071313596.1.
Subsystem: Glycine, serine, alanine, and threonine metabolism

- DUMP + Reduced FMN + 5,10-Methylenetetrahydrofolate => DTMP + FMN + 5,6,7,8-Tetrahydrofolate in the cytosol. TMDSf (EC 2.1.1.45), no gene assigned.
Subsystem: Nucleotide interconversion

- 2-Oxoglutarate + L-Tryptophan <=> L-Glutamate + Indolepyruvate in the cytosol. Tryptophan transaminase (EC 2.6.1.27), encoded by WP_071312172.1.
Subsystem: Tryptophan metabolism